Prephenate biosynthesis in Marilutibacter alkalisoli

Class: Metabolic intermediate biosynthesis. Proteins placed by automatic annotation (unreviewed entries).

Sub-pathway: prephenate from chorismate
Step 1 of 1: chorismate mutase (EC 5.4.99.5); prephenate dehydratase (EC 4.2.1.51). Genes: pheA (FKV23_08480, A0A514BRW7)
  chorismate = prephenate [RHEA:13897]
  prephenate + H(+) = 3-phenylpyruvate + CO2 + H2O [RHEA:21648]
